Protein degradation > ER-associated protein degradation (ERAD) machinery > UFD1 component
Arabidopsis thaliana, MapMan bin assignment (Mercator4 X4, Ensembl Plants 39)

Identifier: 19.1.7
Parent bin: Protein degradation > ER-associated protein degradation (ERAD) machinery

Genes assigned to this bin (3):
- AT4G38930 (Ubiquitin fusion degradation UFD1 family protein)
- UFD1 (ubiquitin fusion degradation 1)
- AT2G29070 (Ubiquitin fusion degradation UFD1 family protein)
